Protein homeostasis > ubiquitin-proteasome system > ubiquitin-fold protein conjugation > Cullin-based ubiquitylation complexes > CUL4-DDB1 E3 ubiquitin ligase complexes > COP10-DET1 module > E2 conjugating enzyme variant component COP10
Chlamydomonas reinhardtii, MapMan bin assignment (PLAZA 5.0)

Identifier: 19.2.2.8.3.3.1
Parent bin: Protein homeostasis > ubiquitin-proteasome system > ubiquitin-fold protein conjugation > Cullin-based ubiquitylation complexes > CUL4-DDB1 E3 ubiquitin ligase complexes > COP10-DET1 module

Genes assigned to this bin (1):
- CHLRE_06g292800v5 (uncharacterized protein)
